L-glutamate degradation via mesaconate pathway in Hydrogenispora ethanolica

Class: Amino-acid degradation. Proteins placed by automatic annotation (unreviewed entries).

Sub-pathway: acetate and pyruvate from L-glutamate
Step 1 of 4: methylaspartate mutase (EC 5.4.99.1). Genes: glmE (EDC14_102572, A0A4R1R9Q1), glmS (EDC14_102571, A0A4R1RAM0)
  (2S,3S)-3-methyl-L-aspartate = L-glutamate [RHEA:12857]
Step 2 of 4: methylaspartate ammonia-lyase (EC 4.3.1.2). Genes: EDC14_102573 (A0A4R1R9P9)
  (2S,3S)-3-methyl-L-aspartate = mesaconate + NH4(+) [RHEA:12829]
